Carbohydrate-active enzymes of one genome, by CAZy family (locus or protein name [GenBank protein]).
Glycoside Hydrolases (GH) in 124 proteins; GlycosylTransferases (GT) in 66 proteins; Polysaccharide Lyases (PL) in 11 proteins; Carbohydrate Esterases (CE) in 24 proteins; Carbohydrate-Binding Modules (CBM) in 46 proteins

GH1 (10): ACOZ9M_18915 [XXC14074.1]; ACOZ9M_08110 [XXC16657.1]; ACOZ9M_17005 [XXC13732.1]; ACOZ9M_19475 [XXC14178.1]; ACOZ9M_11085 [XXC17216.1]; ACOZ9M_11085 [XXC17216.1]; ACOZ9M_20195 [XXC14318.1]; ACOZ9M_24065 [XXC17596.1]; ACOZ9M_18825 [XXC14056.1]; ACOZ9M_20930 [XXC14444.1]
GH2 (3): ACOZ9M_03110 [XXC15729.1]; ACOZ9M_01125 [XXC15400.1]; ACOZ9M_08835 [XXC16791.1]
GH3 (5): ACOZ9M_04630 [XXC16010.1]; ACOZ9M_11800 [XXC17343.1]; ACOZ9M_01475 (BglX) [XXC17421.1]; ACOZ9M_05410 (BglX) [XXC16155.1]; ACOZ9M_11965 (fragment) [XXC17371.1]
GH3+CBM6 (1): ACOZ9M_23255 [XXC14872.1]
GH4 (4): ACOZ9M_19030 [XXC14096.1]; ACOZ9M_04915 [XXC16063.1]; ACOZ9M_05100 [XXC16097.1]; ACOZ9M_05100 [XXC16097.1]
GH5 (3): ACOZ9M_03095 [XXC15727.1]; ACOZ9M_17445 [XXC13812.1]; ACOZ9M_17445 [XXC13812.1]
GH5+CBM3 (1): ACOZ9M_17630 [XXC13847.1]
GH5+CBM46 (1): ACOZ9M_24800 [XXC15164.1]
GH5+CBM59 (1): ACOZ9M_11570 [XXC17307.1]
GH6+CBM3 (1): ACOZ9M_05105 [XXC16098.1]
GH10 (2): ACOZ9M_24545 [XXC15115.1]; ACOZ9M_24545 [XXC15115.1]
GH11 (1): ACOZ9M_21475 [XXC14548.1]
GH13 (6): ACOZ9M_11500 [XXC17294.1]; ACOZ9M_12050 [XXC17385.1]; ACOZ9M_03175 (TreC) [XXC15739.1]; ACOZ9M_03175 (TreC) [XXC15739.1]; ACOZ9M_02080 [XXC15557.1]; ACOZ9M_23720 [XXC14960.1]
GH14+CBM25+CBM25+GH13 (1): ACOZ9M_23940 [XXC15000.1]
GH16 (1): ACOZ9M_11780 (BglS) [XXC17506.1]
GH18 (4): ACOZ9M_07530 [XXC16548.1]; ACOZ9M_20500 [XXC14359.1]; ACOZ9M_20500 [XXC14359.1]; ACOZ9M_01985 [XXC15538.1]
GH23 (2): ACOZ9M_15870 [XXC13517.1]; ACOZ9M_07995 [XXC16636.1]
GH25 (2): ACOZ9M_05605 [XXC16192.1]; ACOZ9M_15495 [XXC13446.1]
GH26 (3): ACOZ9M_03385 [XXC15780.1]; ACOZ9M_05830 [XXC16236.1]; ACOZ9M_15440 [XXC13435.1]
GH27 (2): ACOZ9M_11025 [XXC17206.1]; ACOZ9M_11025 [XXC17206.1]
GH28 (2): ACOZ9M_15525 [XXC13452.1]; ACOZ9M_15525 [XXC13452.1]
GH30 (3): ACOZ9M_04635 [XXC16011.1]; ACOZ9M_04635 [XXC16011.1]; ACOZ9M_03265 [XXC15757.1]
GH31 (2): ACOZ9M_08915 (YicI) [XXC16807.1]; ACOZ9M_08915 (YicI) [XXC16807.1]
GH32 (8): ACOZ9M_01370 [XXC15448.1]; ACOZ9M_05040 [XXC16088.1]; ACOZ9M_05415 [XXC16156.1]; ACOZ9M_03545 [XXC15810.1]; ACOZ9M_21445 [XXC14543.1]; ACOZ9M_11915 [XXC17362.1]; ACOZ9M_11920 [XXC17363.1]; ACOZ9M_11875 [XXC17355.1]
GH35 (1): ACOZ9M_03090 [XXC15726.1]
GH36 (5): ACOZ9M_11465 [XXC17287.1]; ACOZ9M_12235 [XXC12834.1]; ACOZ9M_02810 [XXC15674.1]; ACOZ9M_02810 [XXC15674.1]; ACOZ9M_03650 [XXC15829.1]
GH42 (3): ACOZ9M_15205 [XXC13394.1]; ACOZ9M_03355 [XXC15774.1]; ACOZ9M_09080 [XXC16840.1]
GH43 (8): ACOZ9M_08755 [XXC16776.1]; ACOZ9M_24055 [XXC15021.1]; ACOZ9M_11790 [XXC17341.1]; ACOZ9M_04125 [XXC15916.1]; ACOZ9M_23695 [XXC14955.1]; ACOZ9M_23695 [XXC14955.1]; ACOZ9M_08760 [XXC16777.1]; ACOZ9M_01400 [XXC15454.1]
GH43+CBM13 (2): ACOZ9M_07515 [XXC16545.1]; ACOZ9M_07515 [XXC16545.1]
GH43+CBM6+CBM36 (1): ACOZ9M_11775 [XXC17339.1]
GH43+CBM91 (2): ACOZ9M_12165 [XXC17405.1]; ACOZ9M_15510 [XXC13449.1]
GH44+CBM35+GH26+CBM3 (1): ACOZ9M_22280 [XXC14683.1]
GH48+CBM3 (2): ACOZ9M_11340 [XXC17265.1]; ACOZ9M_11340 [XXC17265.1]
GH51 (3): ACOZ9M_01525 [XXC15478.1]; ACOZ9M_01060 [XXC15387.1]; ACOZ9M_14660 [XXC13293.1]
GH52 (1): ACOZ9M_23930 [XXC14998.1]
GH53 (1): ACOZ9M_15200 [XXC13393.1]
GH55 (1): ACOZ9M_14275 (fragment) [XXC13222.1]
GH65 (1): ACOZ9M_01205 [XXC15416.1]
GH67 (1): ACOZ9M_23935 [XXC14999.1]
GH68 (1): ACOZ9M_03540 [XXC15809.1]
GH73 (1): ACOZ9M_23400 [XXC14900.1]
GH74+CBM3 (1): ACOZ9M_12680 [XXC12916.1]
GH78 (1): ACOZ9M_16930 [XXC13717.1]
GH81+CBM56 (2): ACOZ9M_21295 [XXC14514.1]; ACOZ9M_21295 [XXC14514.1]
GH84 (1): ACOZ9M_01630 [XXC15497.1]
GH88 (2): ACOZ9M_10450 [XXC17101.1]; ACOZ9M_12160 [XXC17404.1]
GH94 (3): ACOZ9M_11320 [XXC17261.1]; ACOZ9M_01470 [XXC15468.1]; ACOZ9M_01470 [XXC15468.1]
GH95 (1): ACOZ9M_20935 [XXC14445.1]
GH105 (3): ACOZ9M_24010 [XXC15012.1]; ACOZ9M_04275 [XXC15942.1]; ACOZ9M_03800 [XXC17441.1]
GH106 (1): ACOZ9M_11815 [XXC17345.1]
GH112 (1): ACOZ9M_04280 (GnpA) [XXC15943.1]
GH115 (1): ACOZ9M_11675 [XXC17324.1]
GH127 (1): ACOZ9M_01075 [XXC15390.1]
GH130 (2): ACOZ9M_23635 [XXC14943.1]; ACOZ9M_23660 [XXC14948.1]
GH140 (3): ACOZ9M_20240 [XXC14327.1]; ACOZ9M_20240 [XXC14327.1]; ACOZ9M_19445 [XXC14172.1]
GH146 (2): ACOZ9M_01105 [XXC15396.1]; ACOZ9M_04990 [XXC16078.1]
GH161 (1): ACOZ9M_18820 [XXC14055.1]
GT1 (2): ACOZ9M_21385 [XXC14531.1]; ACOZ9M_21440 [XXC14542.1]
GT2 (34): ACOZ9M_22450 [XXC14714.1]; ACOZ9M_21005 [XXC17574.1]; ACOZ9M_22355 [XXC14697.1]; ACOZ9M_07015 [XXC16450.1]; ACOZ9M_05800 [XXC16230.1]; ACOZ9M_19605 [XXC14204.1]; ACOZ9M_22120 [XXC14653.1]; ACOZ9M_01560 [XXC15485.1]; ACOZ9M_01020 [XXC15379.1]; ACOZ9M_05775 [XXC16225.1]; ACOZ9M_07775 [XXC16593.1]; ACOZ9M_19595 [XXC14202.1]; ACOZ9M_18985 [XXC14087.1]; ACOZ9M_22350 [XXC14696.1]; ACOZ9M_22350 [XXC14696.1]; ACOZ9M_22205 [XXC14669.1]; ACOZ9M_22205 [XXC14669.1]; ACOZ9M_18970 [XXC14084.1]; ACOZ9M_18970 [XXC14084.1]; ACOZ9M_19535 [XXC14190.1]; ACOZ9M_19535 [XXC14190.1]; ACOZ9M_19610 [XXC14205.1]; ACOZ9M_19610 [XXC14205.1]; ACOZ9M_23895 [XXC14992.1]; ACOZ9M_21010 [XXC14459.1]; ACOZ9M_19615 [XXC14206.1]; ACOZ9M_19430 [XXC14170.1]; ACOZ9M_19530 [XXC14189.1]; ACOZ9M_22130 (fragment) [XXC14655.1]; ACOZ9M_22445 [XXC14713.1]; ACOZ9M_22440 [XXC14712.1]; ACOZ9M_19425 [XXC14169.1]; ACOZ9M_13115 [XXC12998.1]; ACOZ9M_22170 [XXC17578.1]
GT4 (18): ACOZ9M_08590 [XXC16746.1]; ACOZ9M_05885 [XXC16246.1]; ACOZ9M_05810 [XXC16232.1]; ACOZ9M_10980 [XXC17197.1]; ACOZ9M_05805 [XXC16231.1]; ACOZ9M_05815 [XXC16233.1]; ACOZ9M_18975 [XXC14085.1]; ACOZ9M_18975 [XXC14085.1]; ACOZ9M_19510 [XXC14185.1]; ACOZ9M_19510 [XXC14185.1]; ACOZ9M_13840 (BshA) [XXC13136.1]; ACOZ9M_13840 (BshA) [XXC13136.1]; ACOZ9M_05880 [XXC17461.1]; ACOZ9M_05880 [XXC17461.1]; ACOZ9M_19645 [XXC14211.1]; ACOZ9M_19435 [XXC14171.1]; ACOZ9M_19560 [XXC14195.1]; ACOZ9M_08855 [XXC16795.1]
GT5 (1): ACOZ9M_12800 (GlgA) [XXC12940.1]
GT26 (3): ACOZ9M_22610 [XXC14746.1]; ACOZ9M_05890 [XXC16247.1]; ACOZ9M_05785 [XXC16227.1]
GT28 (6): ACOZ9M_15725 (MurG) [XXC13490.1]; ACOZ9M_10535 [XXC17115.1]; ACOZ9M_21495 [XXC14552.1]; ACOZ9M_02925 [XXC15695.1]; ACOZ9M_10545 [XXC17117.1]; ACOZ9M_07005 [XXC16448.1]
GT35 (1): ACOZ9M_10255 [XXC17064.1]
GT51 (5): ACOZ9M_00585 [XXC17416.1]; ACOZ9M_14990 [XXC13355.1]; ACOZ9M_13340 [XXC13038.1]; ACOZ9M_13340 [XXC13038.1]; ACOZ9M_14720 [XXC13305.1]
GT119 (5): ACOZ9M_15730 (SpovE) [XXC13491.1]; ACOZ9M_22785 [XXC14781.1]; ACOZ9M_22785 [XXC14781.1]; ACOZ9M_14935 (FtsW) [XXC13345.1]; ACOZ9M_14935 (FtsW) [XXC13345.1]
GT121 (2): ACOZ9M_05780 [XXC16226.1]; ACOZ9M_05780 [XXC16226.1]
GTnc (1): ACOZ9M_22165 [XXC14662.1]
GTnc+GTnc (1): ACOZ9M_07780 [XXC16594.1]
PL1 (2): ACOZ9M_07115 [XXC16469.1]; ACOZ9M_17490 [XXC13820.1]
PL1+CBM108+CE8 (2): ACOZ9M_21390 [XXC14532.1]; ACOZ9M_21390 [XXC14532.1]
PL3 (1): ACOZ9M_04455 [XXC15975.1]
PL9 (2): ACOZ9M_24000 [XXC15010.1]; ACOZ9M_12130 [XXC17399.1]
PL10 (1): ACOZ9M_07905 (PelA) [XXC16618.1]
PL11 (2): ACOZ9M_05015 [XXC16083.1]; ACOZ9M_04675 [XXC17450.1]
PL33 (2): ACOZ9M_10440 [XXC17099.1]; ACOZ9M_10440 [XXC17099.1]
CE2 (1): ACOZ9M_19225 [XXC14131.1]
CE4 (13): ACOZ9M_02090 (PdaA) [XXC15559.1]; ACOZ9M_12770 [XXC12934.1]; ACOZ9M_17910 [XXC13899.1]; ACOZ9M_09625 [XXC16945.1]; ACOZ9M_14125 [XXC13192.1]; ACOZ9M_20250 [XXC14329.1]; ACOZ9M_08270 [XXC17481.1]; ACOZ9M_06125 [XXC16290.1]; ACOZ9M_21710 (PdaB) [XXC14576.1]; ACOZ9M_21490 [XXC14551.1]; ACOZ9M_21490 [XXC14551.1]; ACOZ9M_10540 [XXC17116.1]; ACOZ9M_24015 [XXC15013.1]
CE4+CBM36 (1): ACOZ9M_11560 [XXC17305.1]
CE7 (2): ACOZ9M_17615 [XXC13844.1]; ACOZ9M_23630 [XXC14942.1]
CE8 (1): ACOZ9M_15515 [XXC13450.1]
CE9 (1): ACOZ9M_19365 (NagA) [XXC14157.1]
CE12 (4): ACOZ9M_15555 [XXC13458.1]; ACOZ9M_03795 [XXC15856.1]; ACOZ9M_10825 [XXC17167.1]; ACOZ9M_06895 [XXC17471.1]
CE14 (1): ACOZ9M_13845 (Bshb1) [XXC13137.1]
CBM13 (1): ACOZ9M_11735 [XXC17332.1]
CBM16 (1): ACOZ9M_17310 [XXC13788.1]
CBM22+CBM22+GH10 (1): ACOZ9M_23765 [XXC14969.1]
CBM26+GH13 (1): ACOZ9M_13610 [XXC13091.1]
CBM32 (2): ACOZ9M_03220 [XXC15748.1]; ACOZ9M_13170 [XXC13009.1]
CBM32+CBM13+GH5 (1): ACOZ9M_12155 [XXC17403.1]
CBM34+GH13 (1): ACOZ9M_02120 [XXC15565.1]
CBM35+CBM35+GH26 (1): ACOZ9M_02840 [XXC15680.1]
CBM38+CBM38+GH32+CBM38 (1): ACOZ9M_11925 [XXC17364.1]
CBM42+CBM42 (1): ACOZ9M_03405 (fragment) [XXC15784.1]
CBM48+GH13 (2): ACOZ9M_12805 (GlgB) [XXC12941.1]; ACOZ9M_12805 (GlgB) [XXC12941.1]
CBM48+GH13+CBM41 (2): ACOZ9M_17765 (PulA) [XXC13872.1]; ACOZ9M_17765 (PulA) [XXC13872.1]
CBM50 (6): ACOZ9M_05530 [XXC16178.1]; ACOZ9M_13070 [XXC12989.1]; ACOZ9M_12775 [XXC12935.1]; ACOZ9M_05475 [XXC16167.1]; ACOZ9M_22515 [XXC14727.1]; ACOZ9M_24840 [XXC15172.1]
CBM50+CBM50 (2): ACOZ9M_08305 [XXC16692.1]; ACOZ9M_18585 [XXC14012.1]
CBM54 (1): ACOZ9M_10640 [XXC17135.1]
CBM63 (1): ACOZ9M_16335 [XXC13607.1]
CBM66+CBM66+GH32+CBM66 (1): ACOZ9M_05045 [XXC17453.1]
CBM66+PL1 (1): ACOZ9M_01165 [XXC15408.1]
CBMnc (1): ACOZ9M_08725 [XXC16770.1]

Together, these records describe Paenibacillus polymyxa 1711.